A KEGG organism pathway
Organism: Mycoplasmopsis gallopavonis (Prokaryotes > Bacteria > Mycoplasmatota > Mycoplasmopsis)
Derived from the reference map by orthology, which does not show that the pathway is active here.

Reactions
Aldehyde <=> Fatty acid. Aldehyde + NAD+ + H2O <=> Fatty acid + NADH + H+ (R00631, EC 1.2.1.3). Catalysed by aldehyde dehydrogenase (NAD+): calB (NCTC10186_00559).

The pathway described above: Fatty acid degradation - Mycoplasmopsis gallopavonis
KEGG pathway mgal00071
Class: Metabolism > Lipid metabolism
